Carbohydrate-active enzymes of one genome, by CAZy family (locus or protein name [GenBank protein]).
Glycoside Hydrolases (GH) in 19 proteins; GlycosylTransferases (GT) in 46 proteins; Carbohydrate Esterases (CE) in 2 proteins; Carbohydrate-Binding Modules (CBM) in 6 proteins

GH2 (1): ABI631_10655 (fragment) [XBK23528.1]
GH13 (5): ABI631_00195 [XBK23890.1]; ABI631_09695 [XBK25081.1]; ABI631_09690 (TreS) [XBK23347.1]; ABI631_03125 (TreY) [XBK24446.1]; ABI631_00820 [XBK24008.1]
GH15 (2): ABI631_00615 [XBK23971.1]; ABI631_00260 [XBK23903.1]
GH23 (1): ABI631_07645 [XBK22962.1]
GH25 (1): ABI631_08945 [XBK23209.1]
GH65 (1): ABI631_09360 [XBK23286.1]
GH76 (1): ABI631_01470 [XBK24129.1]
GH77 (1): ABI631_01735 (MalQ) [XBK24178.1]
GH184 (1): ABI631_03510 [XBK24517.1]
GHnc+CBM50 (1): ABI631_08630 [XBK23148.1]
GT2 (13): ABI631_09880 [XBK23381.1]; ABI631_10715 [XBK23540.1]; ABI631_04570 [XBK24718.1]; ABI631_08745 [XBK23171.1]; ABI631_04835 [XBK24764.1]; ABI631_03300 [XBK24479.1]; ABI631_07015 [XBK22844.1]; ABI631_07795 [XBK22990.1]; ABI631_10450 [XBK23488.1]; ABI631_04840 [XBK24765.1]; ABI631_08880 [XBK23197.1]; ABI631_04590 [XBK24722.1]; ABI631_08785 [XBK23179.1]
GT4 (18): ABI631_00720 [XBK23992.1]; ABI631_08740 [XBK23170.1]; ABI631_08760 (fragment) [XBK23174.1]; ABI631_06335 (GlgA) [XBK22723.1]; ABI631_06755 [XBK22793.1]; ABI631_10695 [XBK23536.1]; ABI631_08405 [XBK23106.1]; ABI631_10740 [XBK25088.1]; ABI631_03155 [XBK24452.1]; ABI631_08800 [XBK23182.1]; ABI631_04560 [XBK24716.1]; ABI631_08750 (fragment) [XBK23172.1]; ABI631_05745 [XBK24930.1]; ABI631_09870 [XBK23379.1]; ABI631_07430 [XBK22922.1]; ABI631_08915 [XBK23204.1]; ABI631_09390 [XBK23292.1]; ABI631_08900 [XBK23201.1]
GT4+GT2 (1): ABI631_08790 [XBK23180.1]
GT20 (1): ABI631_09630 [XBK23338.1]
GT26 (1): ABI631_00730 [XBK23994.1]
GT28 (1): ABI631_07575 (MurG) [XBK22948.1]
GT35 (1): ABI631_09700 (GlgP) [XBK23348.1]
GT39 (1): ABI631_09035 [XBK23226.1]
GT51 (1): ABI631_02165 [XBK24261.1]
GT119 (2): ABI631_10780 [XBK23552.1]; ABI631_07580 (FtsW) [XBK22949.1]
GTnc (5): ABI631_07420 [XBK22920.1]; ABI631_11995 [XBK23781.1]; ABI631_11860 [XBK23755.1]; ABI631_01420 [XBK24119.1]; ABI631_08890 [XBK23199.1]
CE14 (2): ABI631_09165 (McA) [XBK23250.1]; ABI631_04185 [XBK24643.1]
CBM48+GH13 (4): ABI631_03120 (GlgX) [XBK24445.1]; ABI631_09685 (GlgB) [XBK23346.1]; ABI631_09705 (GlgX) [XBK23349.1]; ABI631_03130 (TreZ) [XBK24447.1]
CBM50 (1): ABI631_04515 [XBK24707.1]

Name of this entry: Kocuria rhizophila UNH1.